MapMan bin: Protein modification > phosphorylation > protein serine/threonine phosphatase superfamily > PPP Fe-Zn-dependent phosphatase families > PP1-class phosphatase
Species: Durio zibethinus
Database: MapMan bin assignment (PLAZA 5.0)
Identifier: 18.4.25.1.1
Parent bin: Protein modification > phosphorylation > protein serine/threonine phosphatase superfamily > PPP Fe-Zn-dependent phosphatase families

Genes assigned to this bin (16):
Duzib052G0603 Duzib068G0554 Duzib106G0307 Duzib106G1973 Duzib114G0723 Duzib128G1017 Duzib128G1486 Duzib128G1551 Duzib151G0949 Duzib168G1321 Duzib168G1715 Duzib170G1015 Duzib177G0540 Duzib205G0536 Duzib212G0929 Duzib268G1428
